Acetoin degradation in Kutzneria buriramensis

Class: Ketone degradation. Proteins placed by automatic annotation (unreviewed entries).

Other members. Genes: BCF44_103369 (A0A3E0I054)
